Pathway: RIG-I-like receptor signaling pathway - Geospiza fortis (medium ground-finch)
KEGG pathway gfr04622
Organism: Geospiza fortis (medium ground-finch) (Eukaryotes > Animals > Birds > Passeriformes)
Derived from the reference map by orthology, which does not show that the pathway is active here.
Class: Organismal Systems > Immune system

Specific families of pattern recognition receptors are responsible for detecting viral pathogens and generating innate immune responses. Non-self RNA appearing in a cell as a result of intracellular viral replication is recognized by a family of cytosolic RNA helicases termed RIG-I-like receptors (RLRs). The RLR proteins include RIG-I, MDA5, and LGP2 and are expressed in both immune and nonimmune cells. Upon recognition of viral nucleic acids, RLRs recruit specific intracellular adaptor proteins to initiate signaling pathways that lead to the synthesis of type I interferon and other inflammatory cytokines, which are important for eliminating viruses.

Interactions and regulation (reference wiring, genes placed by orthology)
- Key: -> activation, -| inhibition, => induced expression, =| repressed expression, --- binding, -+- dissociation, ..> indirect effect, -/- lost interaction, ... state change.
- TRIM25 -> RIGI (ubiquitination)
- RIGI -> MAVS
- MAVS --- TRAF3; TRADD; TRAF2; TRAF6
- TRADD --- TRAF3; TANK; the complex of FADD + RIPK1
- TRAF3 --- TANK
- TRAF2 -> MAP3K7
- MAP3K7 -> NFKB1; MAPK11 group (MAPK11, MAPK13, MAPK12, MAPK14) (indirect effect)
- NFKB1 => IFNK/102032434 [IFNA]; 102037863 [IFNB]/106631905 [IFNB]; 102038021 [IL8]/102040345 [IL8]/102040521 [IL8]; IL12B
- TRAF6 -> MAP3K1
- MAP3K1 -> NFKB1; MAPK8/MAPK9/MAPK10; MAPK11 group (indirect effect)
- CYLD/102039156 [CYLD] -| RIGI
- ATG5 --- RIGI; MAVS
- STING1 --- MAVS
- SIKE1 -| IKBKE
- DDX3X --- TBK1
- ADAR -| RNA
- DHX58 -| RIGI
- DHX58 -> IFIH1
- IFIH1 -> MAVS
- TKFC -| IFIH1
- ZNFX1 -> MAVS
- NLRX1 -| MAVS
- OTUD5 -| TRAF3
- the complex of IKBKE + TBK1 -> IRF7 (phosphorylation)
- IRF7 => IFNK/102032434 [IFNA]; 102037863 [IFNB]/106631905 [IFNB]
- FADD -> the complex of CASP8/102044717 [CASP8] + CASP10
- the complex of CASP8/102044717 [CASP8] + CASP10 -> the complex of CHUK + IKBKB (indirect effect)
- IKBKB phosphorylates NFKBIA
- NFKBIA -+- NFKB1

Genes
- RIGI (102040159): DExD/H-box helicase 58 [K12646; EC 5.6.2.6]
- IFIH1 (102040357): interferon induced with helicase C domain 1 [K12647; EC 5.6.2.6]
- ZNFX1 (102039600): zinc finger NFX1-type containing 1 [K27391]
- MAVS (102037502): mitochondrial antiviral signaling protein [K12648]
- DHX58 (102044160): DExH-box helicase 58 [K12649; EC 5.6.2.6]
- TRAF3 (102033090): TNF receptor associated factor 3 [K03174]
- TANK (102039458): TRAF family member associated NFKB activator [K12650]
- AZI2 (102038062): 5-azacytidine induced 2 [K12651]
- TBK1 (102044344): TANK binding kinase 1 [K05410; EC 2.7.11.10]
- IKBKE (102043917): inhibitor of nuclear factor kappa B kinase subunit epsilon [K07211; EC 2.7.11.10]
- IRF7 (102042226): interferon regulatory factor 7 [K09447]
- 102032434: interferon alpha-2-like [K05414]
- IFNK (102045642): interferon kappa [K05414]
- 102037863: interferon-like [K05415]
- 106631905: interferon-like [K05415]
- TRADD (102042632): TNFRSF1A associated via death domain [K03171]
- FADD (102042362): Fas associated via death domain [K02373]
- RIPK1 (102038584): receptor interacting serine/threonine kinase 1 [K02861; EC 2.7.11.1]
- CASP8 (102044546): caspase-8-like [K04398; EC 3.4.22.61]
- 102044717: caspase-8-like [K04398; EC 3.4.22.61]
- CASP10 (102044879): caspase 10 [K04400; EC 3.4.22.63]
- CHUK (102042264): conserved helix-loop-helix ubiquitous kinase [K04467; EC 2.7.11.10]
- IKBKB (102035648): inhibitor of nuclear factor kappa B kinase subunit beta [K07209; EC 2.7.11.10]
- NFKBIA (102042109): NFKB inhibitor alpha [K04734]
- NFKB1 (102038208): nuclear factor kappa B subunit 1 [K02580]
- TRAF2 (102033115): TNF receptor associated factor 2 [K03173; EC 2.3.2.27]
- MAP3K7 (102039929): mitogen-activated protein kinase kinase kinase 7 [K04427; EC 2.7.11.25]
- TRAF6 (102040197): TNF receptor associated factor 6 [K03175; EC 2.3.2.27]
- MAP3K1 (102044899): mitogen-activated protein kinase kinase kinase 1 [K04416; EC 2.7.11.25]
- MAPK8 (102036009): mitogen-activated protein kinase 8 [K04440; EC 2.7.11.24]
- MAPK9 (102043222): mitogen-activated protein kinase 9 [K04440; EC 2.7.11.24]
- MAPK10 (102043776): mitogen-activated protein kinase 10 [K04440; EC 2.7.11.24]
- MAPK11 (102038787): mitogen-activated protein kinase 11 [K04441; EC 2.7.11.24]
- MAPK13 (102042160): mitogen-activated protein kinase 13 [K04441; EC 2.7.11.24]
- MAPK12 (102043521): mitogen-activated protein kinase 12 [K04441; EC 2.7.11.24]
- MAPK14 (102044158): mitogen-activated protein kinase 14 [K04441; EC 2.7.11.24]
- 102038021: interleukin-8-like [K10030]
- 102040345: interleukin-8-like [K10030]
- 102040521: interleukin-8-like [K10030]
- IL12B (102044384): interleukin 12B [K05425]
- ADAR (102033970): adenosine deaminase, RNA specific [K12968; EC 3.5.4.37]
- TRIM25 (102040965): tripartite motif containing 25 [K10652; EC 2.3.2.27]
- 102039156: ubiquitin carboxyl-terminal hydrolase CYLD-like [K08601; EC 3.4.19.12]
- CYLD (102041520): CYLD lysine 63 deubiquitinase [K08601; EC 3.4.19.12]
- ATG5 (102040398): autophagy related 5 [K08339]
- NLRX1 (102036270): NLR family member X1 [K12653]
- STING1 (102032619): transmembrane protein 173 [K12654]
- OTUD5 (102033409): OTU domain-containing protein 5-like [K12655; EC 3.4.19.12]
- SIKE1 (102031574): suppressor of IKBKE 1 [K12656]
- DDX3X (102033618): DEAD-box helicase 3, X-linked [K11594; EC 5.6.2.7]
- PIN1 (102034818): peptidylprolyl cis/trans isomerase, NIMA-interacting 1 [K09578; EC 5.2.1.8]
- TKFC (102037738): triokinase and FMN cyclase [K00863; EC 2.7.1.28, 2.7.1.29, 4.6.1.15]
